L-homocysteine biosynthesis in Thermosulfurimonas marina

Class: Amino-acid biosynthesis. Proteins placed by automatic annotation (unreviewed entries).

Sub-pathway: L-homocysteine from S-adenosyl-L-homocysteine
Step 1 of 1: adenosylhomocysteinase (EC 3.13.2.1). Genes: ahcY (FVE67_00650, A0A6H1WQF2)
  S-adenosyl-L-homocysteine + H2O = L-homocysteine + adenosine [RHEA:21708]
